Organism: Rickettsiales endosymbiont of Stachyamoeba lipophora RICK01, genome GCF_003932735.1 (Alphaproteobacteria); 10 of 15 orthologous groups of one pathway present.

- FabD, Malonyl CoA-acyl carrier protein transacylase (COG0331; EC 2.3.1.39): EF513_RS03960 (WP_241208573.1, 316 aa)
- FabH, 3-oxoacyl-[acyl-carrier-protein] synthase III (COG0332; EC 2.3.1.41;EC 2.3.1.180): EF513_RS06285 (WP_125216550.1, 322 aa)
- FabG, 3-oxoacyl-[acyl-carrier-protein] reductase (COG1028; EC 1.1.1.100): EF513_RS00900 (WP_125215537.1, 257 aa), EF513_RS00940 (WP_125215544.1, 245 aa), EF513_RS01795 (WP_125215705.1, 240 aa), EF513_RS02620 (WP_125215865.1, 266 aa), EF513_RS02810 (WP_125215903.1, 235 aa), EF513_RS06665 (WP_125216619.1, 246 aa)
- FabA, 3-hydroxymyristoyl/3-hydroxydecanoyl-[acyl carrier protein] dehydratase (COG0764; EC 4.2.1.59): EF513_RS04335 (WP_125216190.1, 148 aa)
- FabI, Enoyl-[acyl-carrier-protein] reductase (COG0623; EC 1.3.1.9): EF513_RS06550 (WP_241208580.1, 285 aa)
- FabB, 3-oxoacyl-[acyl-carrier-protein] synthase (COG0304; EC 2.3.1.41): EF513_RS00950 (WP_206425217.1, 419 aa)
- PaaJ, Acetyl-CoA acetyltransferase (COG0183; EC 2.3.1.9): EF513_RS01790 (WP_125215704.1, 391 aa)
- FadB, 3-hydroxyacyl-CoA dehydrogenase (COG1250; EC 1.1.1.35): EF513_RS03360 (WP_125216005.1, 760 aa)
- CaiD, Enoyl-CoA hydratase/carnithine racemase (COG1024; EC 4.2.1.17;EC 4.2.1.149): EF513_RS03360 (WP_125216005.1, 760 aa)
- AcpP, Acyl carrier protein (COG0236): EF513_RS00945 (WP_125215545.1, 81 aa), EF513_RS07230 (WP_164503864.1, 4480 aa)
Not found in this genome: AccA (COG0825), AccB (COG0511), AccC (COG0439), AccD (COG0777), CaiA (COG1960)

Pathway or system: Fatty acids biosynthesis.
